Organism: Rattus norvegicus (translated from human by orthology)

Regulation collected from pathway and interaction resources:
- Fyn activates (majority of sources) or inhibits [this gene product] [NCI-PID, SIGNOR, Wang, iPTMnet; PMID 10504499, 12668668, 12846735, 15579503, 16543952, 18212058, 18258597]
- [this gene product] ([this gene product]) acts on [this gene product] [Cellinker, HPRD; PMID 32589946, 12660326]
- A6JD74 acts on [this gene product] [Cellinker; PMID 32589946]
- Cdhr2 acts on [this gene product] [Cellinker; PMID 32589946]
- A0A0G2JSI8 regulates transcription of [this gene product] [HTRIdb; PMID 20610535]
- Phosphorylation at Tyr637 by Fyn [PhosphoSite, SIGNOR; PMID 18258597]; Fyn [PhosphoSite]
- Phosphorylation at Tyr638 by Fyn [NCI-PID, PhosphoSite, SIGNOR; PMID 10504499, 12668668, 12846735, 15579503, 16543952, 18212058, 18258597]; Fyn [PhosphoSite]
- Phosphorylation at Tyr716 by Fyn [PhosphoSite]
- Phosphorylation at Tyr719 by Fyn [PhosphoSite]
- Binding partners, no direction known: Nphs1 [BioGRID, HPRD, Wang; PMID 12660326, 12865409]; Nphs2 [HPRD, Wang; PMID 12424224]

Target: Kirrel1
Identifier: Q6X936
Protein name: Kin of IRRE-like protein 1